One subsystem of EMBL GEMs Devosia enhydra ATCC 23634, a genome-scale metabolic model of Devosia enhydra ATCC 23634: 128 reactions and 101 genes.
The model file names no subsystems; reactions are grouped by the subsystem or pathway that their identifiers have in BiGG, VMH, KEGG or MetaCyc, so a group may be only a fragment of its pathway.

1. 4-amino-4-deoxychorismate synthase, EC 2.6.1.85
   Chorismate + L-Glutamine -> 4-amino-4-deoxychorismate + L-Glutamate  (cytosol)
   Genes: WP_084603471.1

2. 4-aminobenzoate synthase, EC 4.1.3.38
   4-amino-4-deoxychorismate -> 4-Aminobenzoate + H+ + Pyruvate  (cytosol)
   Genes: WP_084603159.1 or WP_084603471.1

3. Dihydropteroate synthase, EC 2.5.1.15
   4-Aminobenzoate + 6-hydroxymethyl-dihydropterin pyrophosphate -> Dihydropteroate + Diphosphate  (cytosol)
   Genes: WP_084603390.1

4. Dihydrofolate synthase, EC 6.3.2.17
   ATP + Dihydropteroate + L-Glutamate -> ADP + 7,8-Dihydrofolate + H+ + Phosphate  (cytosol)
   Genes: WP_072344521.1 or WP_084603390.1

5. Dihydrofolate reductase, EC 1.5.1.3
   7,8-Dihydrofolate + H+ + Nicotinamide adenine dinucleotide phosphate - reduced <-> Nicotinamide adenine dinucleotide phosphate + 5,6,7,8-Tetrahydrofolate  (cytosol)
   Genes: WP_072340001.1

6. 1-deoxy-D-xylulose 5-phosphate synthase, EC 2.2.1.7
   Glyceraldehyde 3-phosphate + H+ + Pyruvate -> CO2 + 1-deoxy-D-xylulose 5-phosphate  (cytosol)

7. 1-deoxy-D-xylulose reductoisomerase, EC 1.1.1.267
   1-deoxy-D-xylulose 5-phosphate + H+ + Nicotinamide adenine dinucleotide phosphate - reduced -> 2-C-methyl-D-erythritol 4-phosphate + Nicotinamide adenine dinucleotide phosphate  (cytosol)

8. 2-C-methyl-D-erythritol 4-phosphate cytidylyltransferase, EC 2.7.7.60
   2-C-methyl-D-erythritol 4-phosphate + CTP + H+ -> 4-(cytidine 5'-diphospho)-2-C-methyl-D-erythritol + Diphosphate  (cytosol)
   Genes: WP_072345181.1

9. 4-(cytidine 5'-diphospho)-2-C-methyl-D-erythritol kinase, EC 2.7.1.148
   4-(cytidine 5'-diphospho)-2-C-methyl-D-erythritol + ATP -> 2-phospho-4-(cytidine 5'-diphospho)-2-C-methyl-D-erythritol + ADP + H+  (cytosol)
   Genes: WP_072346278.1

10. 2-C-methyl-D-erythritol 2,4-cyclodiphosphate synthase, EC 4.6.1.12
   2-phospho-4-(cytidine 5'-diphospho)-2-C-methyl-D-erythritol -> 2-C-methyl-D-erythritol 2,4-cyclodiphosphate + CMP  (cytosol)
   Genes: WP_072339368.1

11. 2C-methyl-D-erythritol 2,4 cyclodiphosphate dehydratase
   2-C-methyl-D-erythritol 2,4-cyclodiphosphate + Nicotinamide adenine dinucleotide - reduced -> 1-hydroxy-2-methyl-2-(E)-butenyl 4-diphosphate + H2O + Nicotinamide adenine dinucleotide  (cytosol)
   Genes: WP_072344866.1

12. 1-hydroxy-2-methyl-2-(E)-butenyl 4-diphosphate reductase (dmpp), EC 1.17.1.2
   H+ + 1-hydroxy-2-methyl-2-(E)-butenyl 4-diphosphate + Nicotinamide adenine dinucleotide - reduced -> Dimethylallyl diphosphate + H2O + Nicotinamide adenine dinucleotide  (cytosol)
   Genes: WP_072342715.1 or WP_072345409.1

13. Dimethylallyltranstransferase, EC 2.5.1.1
   Dimethylallyl diphosphate + Isopentenyl diphosphate -> Geranyl diphosphate + Diphosphate  (cytosol)
   Genes: WP_072338711.1 or WP_072344278.1 or WP_072345424.1

14. Geranyltranstransferase, EC 2.5.1.10
   Geranyl diphosphate + Isopentenyl diphosphate -> Farnesyl diphosphate + Diphosphate  (cytosol)
   Genes: WP_072338706.1 or WP_072338711.1 or WP_072344278.1 or WP_072345424.1

15. Heme O synthase, EC 2.5.1.-
   Farnesyl diphosphate + H2O + Protoheme -> Heme O + Diphosphate  (cytosol)
   Genes: WP_072345481.1

16. Octaprenyl pyrophosphate synthase, EC 2.5.1.90
   Farnesyl diphosphate + 5 Isopentenyl diphosphate -> All-trans-Octaprenyl diphosphate + 5 Diphosphate  (cytosol)
   Genes: WP_072345424.1

17. 1,4-dihydroxy-2-naphthoate octaprenyltransferase
   1,4-Dihydroxy-2-naphthoate + All-trans-Octaprenyl diphosphate -> 2-Demethylmenaquinone 8 + CO2 + H+ + Diphosphate  (cytosol)

18. Hydroxybenzoate octaprenyltransferase, EC 2.5.1.39
   4-Hydroxybenzoate + All-trans-Octaprenyl diphosphate -> 3-Octaprenyl-4-hydroxybenzoate + Diphosphate  (cytosol)
   Genes: WP_072345492.1

19. Octaprenyl-hydroxybenzoate decarboxylase, EC 4.1.1.98
   3-Octaprenyl-4-hydroxybenzoate + H+ -> 2-Octaprenylphenol + CO2  (cytosol)
   Genes: WP_072341738.1 or WP_084603301.1 or (WP_072341738.1 and WP_084603301.1)

20. 2-Octaprenylphenol hydroxylase
   2-Octaprenylphenol + 0.5 O2 -> 2-Octaprenyl-6-hydroxyphenol  (cytosol)
   Genes: WP_072342905.1

21. Undecaprenyl diphosphate synthase, EC 2.5.1, 2.5.1.31, 2.5.1.
   Farnesyl diphosphate + 8 Isopentenyl diphosphate -> 8 Diphosphate + Undecaprenyl diphosphate  (cytosol)
   Genes: WP_072339294.1

22. Isopentenyl-diphosphate D-isomerase, EC 5.3.3.2
   Isopentenyl diphosphate <-> Dimethylallyl diphosphate  (cytosol)
   Genes: WP_084603411.1

23. 1-hydroxy-2-methyl-2-(E)-butenyl 4-diphosphate reductase (ipdp), EC 1.17.1.2
   H+ + 1-hydroxy-2-methyl-2-(E)-butenyl 4-diphosphate + Nicotinamide adenine dinucleotide - reduced -> H2O + Isopentenyl diphosphate + Nicotinamide adenine dinucleotide  (cytosol)
   Genes: WP_072342715.1 or WP_072345409.1

24. Pyridoxine 5'-phosphate synthase
   1-deoxy-D-xylulose 5-phosphate + Nicotinamide adenine dinucleotide + O-Phospho-4-hydroxy-L-threonine -> CO2 + H+ + 2 H2O + Nicotinamide adenine dinucleotide - reduced + Pyridoxine 5'-phosphate + Phosphate  (cytosol)
   Genes: WP_072338547.1 and WP_072341629.1

25. Pyridoxine 5'-phosphate oxidase, EC 1.4.3.5
   O2 + Pyridoxine 5'-phosphate -> Hydrogen peroxide + Pyridoxal 5'-phosphate  (cytosol)
   Genes: WP_072345370.1

26. D-alanine transaminase
   D-Alanine + Pyridoxal 5'-phosphate -> Pyridoxamine 5'-phosphate + Pyruvate  (cytosol)
   Genes: WP_072338769.1

27. Hypothetical enyme, EC 3.1.3.74
   H2O + Pyridoxamine 5'-phosphate -> Phosphate + Pyridoxamine  (cytosol)

28. Pyridoxamine 5'-phosphate oxidase, EC 1.4.3.5
   H2O + O2 + Pyridoxamine 5'-phosphate -> Hydrogen peroxide + Ammonium + Pyridoxal 5'-phosphate  (cytosol)
   Genes: WP_072345370.1

29. Alanine transaminase
   L-Alanine + Pyridoxal 5'-phosphate -> Pyridoxamine 5'-phosphate + Pyruvate  (cytosol)
   Genes: WP_072338769.1

30. Gamma-glutamylcysteine synthetase, EC 6.3.2.2
   ATP + L-Cysteine + L-Glutamate -> ADP + Gamma-L-Glutamyl-L-cysteine + H+ + Phosphate  (cytosol)

31. Glutathione synthetase, EC 6.3.2.3
   ATP + Gamma-L-Glutamyl-L-cysteine + Glycine -> ADP + Reduced glutathione + H+ + Phosphate  (cytosol)
   Genes: WP_072342948.1

32. Formaldehyde glutathione ligase (spontaneous), EC 4.4.1.22
   Formaldehyde + Reduced glutathione <-> Hydroxymethylglutathione  (cytosol)
   Genes: none (spontaneous)

33. Formaldehyde dehydrogenase, EC 1.1.1, 1.1.1.284
   Hydroxymethylglutathione + Nicotinamide adenine dinucleotide <-> S-Formylglutathione + H+ + Nicotinamide adenine dinucleotide - reduced  (cytosol)
   Genes: WP_072338618.1

34. S-Formylglutathione hydralase, EC 3.1.2.12
   S-Formylglutathione + H2O -> Formate + Reduced glutathione + H+  (cytosol)

35. Glutathione oxidoreductase, EC 1.8.1.7
   Oxidized glutathione + H+ + Nicotinamide adenine dinucleotide phosphate - reduced <-> 2 Reduced glutathione + Nicotinamide adenine dinucleotide phosphate  (cytosol)
   Genes: WP_072339062.1

36. Glutamyl-tRNA synthetase, EC 6.1.1.24
   ATP + L-Glutamate + TRNA (Glu) -> AMP + L-Glutamyl-tRNA(Glu) + Diphosphate  (cytosol)
   Genes: WP_072339073.1 or WP_072339312.1

37. Glutamyl-tRNA reductase, EC 1.2.1.70
   L-Glutamyl-tRNA(Glu) + H+ + Nicotinamide adenine dinucleotide phosphate - reduced -> L-Glutamate 1-semialdehyde + Nicotinamide adenine dinucleotide phosphate + TRNA (Glu)  (cytosol)

38. Glutamate-1-semialdehyde aminotransferase, EC 5.4.3.8
   L-Glutamate 1-semialdehyde <-> 5-Amino-4-oxopentanoate  (cytosol)
   Genes: WP_072343727.1 or WP_072346668.1

39. Porphobilinogen synthase, EC 4.2.1.24
   2 5-Amino-4-oxopentanoate -> H+ + 2 H2O + Porphobilinogen  (cytosol)
   Genes: WP_084603192.1

40. Hydroxymethylbilane synthase, EC 4.3.1.8
   H2O + 4 Porphobilinogen -> Hydroxymethylbilane + 4 Ammonium  (cytosol)
   Genes: WP_072343544.1

41. Uroporphyrinogen-III synthase, EC 4.2.1.75
   Hydroxymethylbilane -> H2O + Uroporphyrinogen III  (cytosol)
   Genes: WP_072342040.1

42. Uroporphyrinogen methyltransferase, EC 2.1.1.107
   2 S-Adenosyl-L-methionine + Uroporphyrinogen III -> 2 S-Adenosyl-L-homocysteine + Dihydrosirohydrochlorin + H+  (cytosol)
   Genes: WP_072341618.1 or WP_072342040.1

43. Sirohydrochlorin dehydrogenase (NAD), EC 1.3.1.76
   Dihydrosirohydrochlorin + Nicotinamide adenine dinucleotide -> H+ + Nicotinamide adenine dinucleotide - reduced + Sirohydrochlorin  (cytosol)
   Genes: WP_072341618.1 or WP_072342040.1

44. Sirohydrochlorin ferrochelatase, EC 4.99.1.4
   Fe2+ + Sirohydrochlorin -> 3 H+ + Siroheme  (cytosol)
   Genes: WP_072341618.1 or WP_072342040.1

45. Uroporphyrinogen decarboxylase (uroporphyrinogen III), EC 4.1.1.37
   4 H+ + Uroporphyrinogen III -> 4 CO2 + Coproporphyrinogen III  (cytosol)
   Genes: WP_084603474.1

46. Coproporphyrinogen oxidase (O2 required), EC 1.3.3.3
   Coproporphyrinogen III + 2 H+ + O2 -> 2 CO2 + 2 H2O + Protoporphyrinogen IX  (cytosol)
   Genes: WP_072340324.1

47. Protoporphyrinogen oxidase (aerobic), EC 1.3.3.4
   1.5 O2 + Protoporphyrinogen IX -> 3 H2O + Protoporphyrin  (cytosol)
   Genes: WP_072343060.1 or WP_072344015.1 or WP_072344499.1

48. Ferrochelatase, EC 4.99.1.1
   Fe2+ + Protoporphyrin -> 2 H+ + Protoheme  (cytosol)
   Genes: WP_072346517.1

49. Oxygen Independent coproporphyrinogen-III oxidase, EC 1.3.99.22
   2 S-Adenosyl-L-methionine + Coproporphyrinogen III -> 2 CO2 + 2 5'-Deoxyadenosine + 2 L-Methionine + Protoporphyrinogen IX  (cytosol)
   Genes: WP_072344633.1

50. 5'-deoxyadenosine nuclosidase
   5'-Deoxyadenosine + H2O -> 5'-deoxyribose + Adenine  (cytosol)

51. O-Phospho-4-hydroxy-L-threonine:2-oxoglutarate aminotransferase, EC 2.6.1.52
   L-Glutamate + 2-Oxo-3-hydroxy-4-phosphobutanoate <-> 2-Oxoglutarate + O-Phospho-4-hydroxy-L-threonine  (cytosol)

52. 4-Hydroxy-L-threonine synthase, EC 4.2.3.1
   H2O + O-Phospho-4-hydroxy-L-threonine -> 4-Hydroxy-L-threonine + Phosphate  (cytosol)
   Genes: WP_072345473.1 or WP_084603136.1

53. 4-Hydroxy-L-threonine kinase, EC 2.7.1
   4-Hydroxy-L-threonine + ATP -> ADP + H+ + O-Phospho-4-hydroxy-L-threonine  (cytosol)

54. S-adenosylmethione:2-demthylmenaquinole methyltransferase (menaquinone 8), EC 2.1.1.163
   2-Demethylmenaquinol 8 + S-Adenosyl-L-methionine -> S-Adenosyl-L-homocysteine + H+ + Menaquinol 8  (cytosol)
   Genes: WP_084603467.1

55. L-aspartate oxidase
   L-Aspartate + Ubiquinone-8 -> H+ + Iminoaspartate + Ubiquinol-8  (cytosol)
   Genes: WP_072346499.1

56. Quinolinate synthase, EC 2.5.1.72
   Dihydroxyacetone phosphate + Iminoaspartate -> 2 H2O + Phosphate + Quinolinate  (cytosol)
   Genes: WP_084603695.1

57. Nicotinate-nucleotide diphosphorylase (carboxylating), EC 2.4.2.19
   2 H+ + 5-Phospho-alpha-D-ribose 1-diphosphate + Quinolinate -> CO2 + Nicotinate D-ribonucleotide + Diphosphate  (cytosol)
   Genes: WP_072338703.1

58. L-aspartate oxidase
   L-Aspartate + Menaquinone 8 -> H+ + Iminoaspartate + Menaquinol 8  (cytosol)
   Genes: WP_072346499.1

59. L-aspartate oxidase, EC 1.5.99
   L-Aspartate + Fumarate -> H+ + Iminoaspartate + Succinate  (cytosol)
   Genes: WP_072346499.1

60. L-aspartate oxidase, EC 1.4.3.16
   L-Aspartate + O2 -> H+ + Hydrogen peroxide + Iminoaspartate  (cytosol)
   Genes: WP_072346499.1

61. Biotin synthase, EC 2.8.1.6
   Dethiobiotin + 2 Sulfur <-> Biotin + Hydrogen sulfide  (cytosol)

62. Cobinamide adenyltransferase, EC 2.5.1.17
   ATP + Cobinamide + H+ <-> Adenosyl cobinamide + Inorganic triphosphate  (cytosol)
   Genes: WP_072341946.1

63. Cob(I)alamin adenosyltransferase, EC 2.5.1.17
   ATP + Cob(I)alamin + H+ <-> Adenosylcobalamin + Inorganic triphosphate  (cytosol)
   Genes: WP_072341946.1

64. Cobinamide adenyltransferase
   ATP + Cobinamide + H2O -> Adenosyl cobinamide + Phosphate + Diphosphate  (cytosol)
   Genes: WP_072341946.1

65. Cob(I)alamin adenosyltransferase, EC 2.5.1.17
   ATP + Cob(I)alamin + H2O -> Adenosylcobalamin + Phosphate + Diphosphate  (cytosol)
   Genes: WP_072341946.1

66. Cyclic pyranopterin monophosphate synthase, EC 4.1.99.18
   GTP + H2O -> Cyclic pyranopterin monophosphate + Diphosphate  (cytosol)

67. Molybdopterin synthase
   Cyclic pyranopterin monophosphate + Cu2+ + 2 MoaD Protein with thiocarboxylate -> 5 H+ + 2 MoaD Protein with carboxylate + Molybdopterin  (cytosol)
   Genes: WP_072338787.1 and WP_072338788.1

68. Molybdopterin synthase sulfurylase
   ATP + H+ + MoaD Protein with carboxylate -> MoaD Protein with bound AMP + Diphosphate  (cytosol)

69. MoaD sulfuration (nadh, assumed)
   IscS with bound sulfur + MoaD Protein with bound AMP + Nicotinamide adenine dinucleotide - reduced -> AMP + IscS sulfur acceptor protein + MoaD Protein with thiocarboxylate + Nicotinamide adenine dinucleotide  (cytosol)

70. ISC Cysteine desulfuration
   L-Cysteine + IscS sulfur acceptor protein -> L-Alanine + IscS with bound sulfur  (cytosol)
   Genes: WP_072339893.1

71. ISC [2Fe-2S] regeneration
   [2Fe-1S] desulfurated iron-sulfur cluster + IscS with bound sulfur + IscU scaffold protein -> 4 H+ + IscS sulfur acceptor protein + IscU with bound [2Fe-2S] cluster  (cytosol)
   Genes: WP_072339893.1 and WP_072342817.1

72. ISC [2Fe-2S] Synthesis II
   Flavin adenine dinucleotide reduced + 2 Fe2+ + 2 IscS with bound sulfur + IscU with bound [2Fe-2S] cluster -> Flavin adenine dinucleotide oxidized + 6 H+ + 2 IscS sulfur acceptor protein + IscU with two bound [2Fe-2S] clusters  (cytosol)
   Genes: WP_072339893.1 and WP_072342817.1

73. ISC [4Fe-4S] Reduction
   Flavin adenine dinucleotide reduced + 2 H+ + IscU with two bound [2Fe-2S] clusters -> Flavin adenine dinucleotide oxidized + IscU with bound [4Fe-4S] cluster  (cytosol)
   Genes: WP_072339893.1 and WP_072342817.1

74. ISC [4Fe-4S] Transfer
   4 H+ + IscU with bound [4Fe-4S] cluster -> [4Fe-4S] iron-sulfur cluster + IscU scaffold protein  (cytosol)
   Genes: WP_072339893.1 and WP_072342817.1

75. Lipoate synthase
   [4Fe-4S] iron-sulfur cluster + 2 S-Adenosyl-L-methionine + H+ + Nicotinamide adenine dinucleotide + Octanoate (protein bound) -> [2Fe-2S] iron-sulfur cluster + 2 5'-Deoxyadenosine + 2 Fe2+ + Lipoate (protein bound) + 2 L-Methionine + Nicotinamide adenine dinucleotide - reduced  (cytosol)
   Genes: WP_072339372.1

76. Biotin synthase
   [2Fe-2S] iron-sulfur cluster + S-Adenosyl-L-methionine + Dethiobiotin -> [2Fe-1S] desulfurated iron-sulfur cluster + Biotin + 5'-Deoxyadenosine + H+ + L-Methionine  (cytosol)

77. SUF [2Fe-2S] regeneration
   [2Fe-1S] desulfurated iron-sulfur cluster + ATP + H2O + SufBCD scaffold complex + SufSE with bound sulfur -> ADP + 5 H+ + Phosphate + SufBCD with bound [2Fe-2S] cluster + SufSE sulfur acceptor complex  (cytosol)
   Genes: WP_072339885.1 and WP_072339891.1 and WP_072341612.1 and WP_072345083.1 and WP_084603271.1

78. SUF [2Fe-2S] Transfer
   4 H+ + SufBCD with bound [2Fe-2S] cluster -> [2Fe-2S] iron-sulfur cluster + SufBCD scaffold complex  (cytosol)
   Genes: WP_072339891.1 and WP_072341563.1 and WP_072341612.1 and WP_084603271.1

79. SUF Cysteine desulfuration
   L-Cysteine + SufSE sulfur acceptor complex -> L-Alanine + SufSE with bound sulfur  (cytosol)
   Genes: WP_072339885.1 and WP_072345083.1

80. ISC [2Fe-2S] Transfer
   4 H+ + IscU with bound [2Fe-2S] cluster -> [2Fe-2S] iron-sulfur cluster + IscU scaffold protein  (cytosol)
   Genes: WP_072339893.1 and WP_072342817.1

81. Molybdopterin adenylyltransferase, EC 2.7.7.75
   ATP + H+ + Molybdopterin -> Adenylated molybdopterin + Diphosphate  (cytosol)
   Genes: WP_072346280.1

82. Bis-molybdenum cofactor synthase
   Molybdenum cofactor + Adenylated molybdopterin -> AMP + Bis-molybdenum cofactor + Cu2+  (cytosol)
   Genes: WP_072339414.1

83. Bis-molybdopterin guanine dinucleotide synthase (single GDP)
   Bis-molybdenum cofactor + GTP + H+ -> Bis-molybdopterin mono-guanine dinucleotide + Diphosphate  (cytosol)
   Genes: WP_072339670.1

84. Bis-molybdopterin guanine dinucleotide synthase
   Bis-molybdopterin mono-guanine dinucleotide + GTP + H+ -> Bis-molybdopterin guanine dinucleotide + Diphosphate  (cytosol)
   Genes: WP_072339670.1

85. Molybdenum cofactor synthase
   2 H+ + Molybdate + Adenylated molybdopterin -> AMP + Cu2+ + H2O + Molybdenum cofactor  (cytosol)
   Genes: WP_072339414.1

86. 3,4-Dihydroxy-2-butanone-4-phosphate synthase, EC 4.1.99.12
   D-Ribulose 5-phosphate -> 3,4-dihydroxy-2-butanone 4-phosphate + Formate + H+  (cytosol)
   Genes: WP_072338857.1

87. Riboflavin synthase, EC 2.5.1.78
   4-(1-D-Ribitylamino)-5-aminouracil + 3,4-dihydroxy-2-butanone 4-phosphate -> 6,7-Dimethyl-8-(1-D-ribityl)lumazine + 2 H2O + Phosphate  (cytosol)
   Genes: WP_072338773.1

88. Riboflavin synthase, EC 2.5.1.9
   2 6,7-Dimethyl-8-(1-D-ribityl)lumazine -> 4-(1-D-Ribitylamino)-5-aminouracil + Riboflavin  (cytosol)
   Genes: WP_072338773.1

89. Riboflavin kinase, EC 2.7.1.26
   ATP + Riboflavin -> ADP + FMN + H+  (cytosol)
   Genes: WP_072345518.1 or WP_084603551.1

90. FMN adenylyltransferase, EC 2.7.7.2
   ATP + FMN + H+ -> Flavin adenine dinucleotide oxidized + Diphosphate  (cytosol)
   Genes: WP_072345518.1

91. FMN reductase, EC 1.5.1.39
   FMN + H+ + Nicotinamide adenine dinucleotide phosphate - reduced -> Reduced FMN + Nicotinamide adenine dinucleotide phosphate  (cytosol)
   Genes: WP_072341053.1

92. 1,4-dihydroxy-2-napthoyl-CoA synthase
   H+ + O-Succinylbenzoyl-CoA -> 1,4-dihydroxy-2-napthoyl-CoA + H2O  (cytosol)

93. 1,4-dihydroxy-2-napthoyl-CoA thioesterase
   1,4-dihydroxy-2-napthoyl-CoA + H2O -> Coenzyme A + 1,4-Dihydroxy-2-naphthoate + H+  (cytosol)
   Genes: WP_072340961.1

94. Erythrose 4-phosphate dehydrogenase, EC 1.2.1.72
   D-Erythrose 4-phosphate + H2O + Nicotinamide adenine dinucleotide <-> 4-Phospho-D-erythronate + 2 H+ + Nicotinamide adenine dinucleotide - reduced  (cytosol)
   Genes: WP_072340998.1

95. Erythronate 4-phosphate (4per) dehydrogenase, EC 1.1.1.290
   4-Phospho-D-erythronate + Nicotinamide adenine dinucleotide <-> H+ + Nicotinamide adenine dinucleotide - reduced + 2-Oxo-3-hydroxy-4-phosphobutanoate  (cytosol)

96. GDP diphosphokinase, EC 2.7.6.5
   ATP + GDP -> AMP + H+ + Guanosine 3',5'-bis(diphosphate)  (cytosol)
   Genes: WP_072338754.1

97. Guanosine-3',5'-bis(diphosphate) 3'-diphosphatase, EC 3.1.7.2
   H2O + Guanosine 3',5'-bis(diphosphate) -> GDP + Diphosphate  (cytosol)
   Genes: WP_072346967.1

98. Glutathione hydralase (periplasmic), EC 3.4.19, 3.4.19.13
   Reduced glutathione + H2O -> Cys-Gly + L-Glutamate  (periplasm)

99. GTP cyclohydrolase I, EC 3.5.4.16
   GTP + H2O -> 2-Amino-4-hydroxy-6-(erythro-1,2,3-trihydroxypropyl)dihydropteridine triphosphate + Formate + H+  (cytosol)
   Genes: WP_072340674.1

100. Dihydroneopterin triphosphate pyrophosphatase, EC 3.6.1.67
   2-Amino-4-hydroxy-6-(erythro-1,2,3-trihydroxypropyl)dihydropteridine triphosphate + H2O -> Dihydroneopterin monophosphate + H+ + Diphosphate  (cytosol)
   Genes: WP_072343478.1 or WP_072344030.1 or WP_072344890.1

101. Dihydroneopterin monophosphate dephosphorylase, EC 3.6.1.-
   Dihydroneopterin monophosphate + H2O -> Dihydroneopterin + Phosphate  (cytosol)
   Genes: WP_072343478.1 or WP_072344030.1 or WP_072345392.1

102. Dihydroneopterin aldolase reversible, EC 4.1.2.25
   Dihydroneopterin <-> 6-hydroxymethyl dihydropterin + Glycolaldehyde  (cytosol)
   Genes: WP_072345580.1

103. 6-hydroxymethyl-dihydropterin pyrophosphokinase, EC 2.7.6.3
   6-hydroxymethyl dihydropterin + ATP -> 6-hydroxymethyl-dihydropterin pyrophosphate + AMP + H+  (cytosol)
   Genes: WP_072339442.1

104. GTP cyclohydrolase II (25drapp), EC 3.5.4.25
   GTP + 3 H2O -> 2,5-Diamino-6-(ribosylamino)-4-(3H)-pyrimidinone 5'-phosphate + Formate + 2 H+ + Diphosphate  (cytosol)
   Genes: WP_072338857.1

105. Diaminohydroxyphosphoribosylaminopryrimidine deaminase (25drapp), EC 3.5.4.26
   2,5-Diamino-6-(ribosylamino)-4-(3H)-pyrimidinone 5'-phosphate + H+ + H2O -> 5-Amino-6-(5'-phosphoribosylamino)uracil + Ammonium  (cytosol)
   Genes: WP_072338771.1 or WP_072343184.1

106. 5-amino-6-(5-phosphoribosylamino)uracil reductase, EC 1.1.1.193
   5-Amino-6-(5'-phosphoribosylamino)uracil + H+ + Nicotinamide adenine dinucleotide phosphate - reduced -> 5-Amino-6-(5'-phosphoribitylamino)uracil + Nicotinamide adenine dinucleotide phosphate  (cytosol)
   Genes: WP_072338771.1 or WP_072343184.1

107. Pyrimidine phosphatase, EC 3.1.3.-
   5-Amino-6-(5'-phosphoribitylamino)uracil + H2O -> 4-(1-D-Ribitylamino)-5-aminouracil + Phosphate  (cytosol)

108. GTP diphosphokinase, EC 2.7.6.5
   ATP + GTP -> AMP + Guanosine 3'-diphosphate 5'-triphosphate + H+  (cytosol)
   Genes: WP_072338754.1 or WP_072346967.1

109. Guanosine 3'-diphosphate 5'-triphosphate 3'-diphosphatase, EC 3.1.7.2
   Guanosine 3'-diphosphate 5'-triphosphate + H2O -> GTP + Diphosphate  (cytosol)

110. Lipoyl(octanoyl) transferase
   H+ + Octanoyl-ACP (n-C8:0ACP) -> Acyl carrier protein + Octanoate (protein bound)  (cytosol)
   Genes: WP_072339437.1

111. 3-methyl-2-oxobutanoate hydroxymethyltransferase, EC 2.1.2.11
   3-Methyl-2-oxobutanoate + H2O + 5,10-Methylenetetrahydrofolate -> 2-Dehydropantoate + 5,6,7,8-Tetrahydrofolate  (cytosol)
   Genes: WP_072346081.1

112. 2-dehydropantoate 2-reductase, EC 1.1.1.169
   2-Dehydropantoate + H+ + Nicotinamide adenine dinucleotide phosphate - reduced -> Nicotinamide adenine dinucleotide phosphate + (R)-Pantoate  (cytosol)
   Genes: WP_072339711.1 or WP_072339966.1 or WP_072343708.1

113. Pantothenate synthase, EC 6.3.2.1
   Beta-Alanine + ATP + (R)-Pantoate -> AMP + H+ + (R)-Pantothenate + Diphosphate  (cytosol)
   Genes: WP_072346087.1

114. Pantothenate kinase, EC 2.7.1.33
   ATP + (R)-Pantothenate -> D-4'-Phosphopantothenate + ADP + H+  (cytosol)
   Genes: WP_072343009.1 or WP_084603655.1

115. Phosphopantothenate-cysteine ligase, EC 6.3.2.5
   D-4'-Phosphopantothenate + CTP + L-Cysteine -> N-((R)-4-Phosphopantothenoyl)-L-cysteine + CMP + H+ + Diphosphate  (cytosol)
   Genes: WP_072346085.1

116. Phosphopantothenoylcysteine decarboxylase, EC 4.1.1.36
   N-((R)-4-Phosphopantothenoyl)-L-cysteine + H+ -> CO2 + Pantetheine 4'-phosphate  (cytosol)
   Genes: WP_072346085.1

117. Pantetheine-phosphate adenylyltransferase, EC 2.7.7.3
   ATP + H+ + Pantetheine 4'-phosphate -> Dephospho-CoA + Diphosphate  (cytosol)
   Genes: WP_072339472.1

118. Dephospho-CoA kinase, EC 2.7.1.24
   ATP + Dephospho-CoA -> ADP + Coenzyme A + H+  (cytosol)
   Genes: WP_072343048.1

119. NAD diphosphatase, EC 3.6.1.9
   H2O + Nicotinamide adenine dinucleotide -> AMP + 2 H+ + NMN  (cytosol)
   Genes: WP_072340032.1

120. Nicotinamide-nucleotide adenylyltransferase, EC 2.7.7.18
   ATP + H+ + NMN -> Nicotinamide adenine dinucleotide + Diphosphate  (cytosol)
   Genes: WP_084603737.1

121. NAD kinase, EC 2.7.1.23
   ATP + Nicotinamide adenine dinucleotide -> ADP + H+ + Nicotinamide adenine dinucleotide phosphate  (cytosol)
   Genes: WP_072338615.1

122. NAD nucleosidase, EC 3.5.1.-
   H2O + Nicotinamide adenine dinucleotide -> ADPribose + H+ + Nicotinamide  (cytosol)

123. Nicotinamidase, EC 3.5.1.19
   H2O + Nicotinamide -> Nicotinate + Ammonium  (cytosol)
   Genes: WP_072342959.1 or WP_084603367.1

124. Nicotinic acid mononucleotide pyrophosphorylase, EC 6.3.4.21
   ATP + H2O + Nicotinate + 5-Phospho-alpha-D-ribose 1-diphosphate -> ADP + Nicotinate D-ribonucleotide + Phosphate + Diphosphate  (cytosol)
   Genes: WP_072346463.1

125. NAD synthase (nh3), EC 6.3.1.5
   ATP + Deamino-NAD+ + Ammonium -> AMP + H+ + Nicotinamide adenine dinucleotide + Diphosphate  (cytosol)
   Genes: WP_072339071.1

126. Pyridoxal kinase, EC 2.7.1.35
   ATP + Pyridoxal -> ADP + H+ + Pyridoxal 5'-phosphate  (cytosol)

127. Thiamine kinase, EC 2.7.1.89
   ATP + Thiamin -> ADP + H+ + Thiamin monophosphate  (cytosol)

128. Thiamine-phosphate kinase, EC 2.7.4.16
   ATP + Thiamin monophosphate -> ADP + Thiamine diphosphate  (cytosol)

Subsystem: Cofactor and Prosthetic Group Biosynthesis